# External stimuli response > pathogen > effector-triggered immunity (ETI) network > EDS1-PAD4/SAG101 signalling heterodimers

Organism: Triticum turgidum
Source: MapMan bin assignment (PLAZA 5.0)

External stimuli response > pathogen > effector-triggered immunity (ETI) network > EDS1-PAD4/SAG101 signalling heterodimers > component EDS1 (2):
TRITD4Bv1G036960, TRITD5Bv1G122420

External stimuli response > pathogen > effector-triggered immunity (ETI) network > EDS1-PAD4/SAG101 signalling heterodimers > component PAD4 (2):
TRITD4Bv1G036960, TRITD4Av1G170480

Identifier: 26.9.2.4
Parent bin: External stimuli response > pathogen > effector-triggered immunity (ETI) network
Child terms with annotated genes: External stimuli response > pathogen > effector-triggered immunity (ETI) network > EDS1-PAD4/SAG101 signalling heterodimers > component EDS1 (2); External stimuli response > pathogen > effector-triggered immunity (ETI) network > EDS1-PAD4/SAG101 signalling heterodimers > component PAD4 (2)
